Folate biosynthesis - Pseudomonas lalucatii
KEGG pathway plau00790
Organism: Pseudomonas lalucatii (Prokaryotes > Bacteria > other Gammaproteobacteria > Pseudomonas)
Projected from a reference pathway through KEGG orthologs, so not all of it need apply to this organism.
Only part of this genome's gene assignments is listed here.
Class: Metabolism > Metabolism of cofactors and vitamins

[Reactions]
- GTP => Formamidopyrimidine nucleoside triphosphate. GTP + H2O <=> Formamidopyrimidine nucleoside triphosphate (R00428, EC 3.5.4.16). Catalysed by GTP cyclohydrolase IA: folE (I0D68_01115), folE (I0D68_04325).
- Formamidopyrimidine nucleoside triphosphate => 2,5-Diaminopyrimidine nucleoside triphosphate. Formamidopyrimidine nucleoside triphosphate + H2O <=> 2,5-Diaminopyrimidine nucleoside triphosphate + Formate (R05046, EC 3.5.4.16). Catalysed by GTP cyclohydrolase IA: folE.
- 2,5-Diaminopyrimidine nucleoside triphosphate <=> 2,5-Diamino-6-(5'-triphosphoryl-3',4'-trihydroxy-2'-oxopentyl)-amino-4-oxopyrimidine (R05048, EC 3.5.4.16). Catalysed by GTP cyclohydrolase IA: folE.
- 2,5-Diamino-6-(5'-triphosphoryl-3',4'-trihydroxy-2'-oxopentyl)-amino-4-oxopyrimidine => 7,8-Dihydroneopterin 3'-triphosphate. 7,8-Dihydroneopterin 3'-triphosphate + H2O <=> 2,5-Diamino-6-(5'-triphosphoryl-3',4'-trihydroxy-2'-oxopentyl)-amino-4-oxopyrimidine (R04639, EC 3.5.4.16). Catalysed by GTP cyclohydrolase IA: folE.
- 7,8-Dihydroneopterin => 6-(Hydroxymethyl)-7,8-dihydropterin. 7,8-Dihydroneopterin <=> Glycolaldehyde + 6-(Hydroxymethyl)-7,8-dihydropterin (R03504, EC 4.1.2.25). Catalysed by 7,8-dihydroneopterin aldolase/epimerase/oxygenase: folB (I0D68_11820).
- 6-(Hydroxymethyl)-7,8-dihydropterin => Dihydropteroate. 6-(Hydroxymethyl)-7,8-dihydropterin + 4-Aminobenzoate <=> Dihydropteroate + H2O (R03066, EC 2.5.1.15). Catalysed by dihydropteroate synthase: folP (I0D68_05935).
- 6-Hydroxymethyl-7,8-dihydropterin diphosphate => Dihydropteroate. 6-Hydroxymethyl-7,8-dihydropterin diphosphate + 4-Aminobenzoate <=> Diphosphate + Dihydropteroate (R03067, EC 2.5.1.15). Catalysed by dihydropteroate synthase: folP.
- Dihydrofolate <=> Tetrahydrofolate. Tetrahydrofolate + NAD+ <=> Dihydrofolate + NADH + H+ (R00936, EC 1.5.1.3). Catalysed by dihydrofolate reductase: I0D68_10400; dihydromonapterin reductase / dihydrofolate reductase: folM (I0D68_04320).
- Dihydrofolate <=> Tetrahydrofolate. Tetrahydrofolate + NADP+ <=> Dihydrofolate + NADPH + H+ (R00939, EC 1.5.1.3). Catalysed by dihydrofolate reductase: I0D68_10400; dihydromonapterin reductase / dihydrofolate reductase: folM.
- GTP => 2,5-Diamino-6-(5-phospho-D-ribosylamino)pyrimidin-4(3H)-one. GTP + 4 H2O <=> Formate + 2,5-Diamino-6-(5-phospho-D-ribosylamino)pyrimidin-4(3H)-one + 2 Orthophosphate (R00425, EC 3.5.4.25). Catalysed by GTP cyclohydrolase II: ribA (I0D68_12480).
- 7-Carboxy-7-carbaguanine => 7-Cyano-7-carbaguanine. 2 ATP + Ammonia + 7-Carboxy-7-carbaguanine <=> 2 AMP + 2 Diphosphate + 7-Cyano-7-carbaguanine (R09978, EC 6.3.4.20). Catalysed by 7-cyano-7-deazaguanine synthase: queC (I0D68_16705).
- GTP => (8S)-3',8-Cyclo-7,8-dihydroguanosine 5'-triphosphate. GTP + S-Adenosyl-L-methionine + Reduced acceptor <=> (8S)-3',8-Cyclo-7,8-dihydroguanosine 5'-triphosphate + 5'-Deoxyadenosine + L-Methionine + Acceptor (R09394, EC 4.1.99.22). Catalysed by GTP 3',8-cyclase: moaA (I0D68_21525).
- (8S)-3',8-Cyclo-7,8-dihydroguanosine 5'-triphosphate => Precursor Z. (8S)-3',8-Cyclo-7,8-dihydroguanosine 5'-triphosphate + H2O <=> Precursor Z + Diphosphate (R11372, EC 4.6.1.17). Catalysed by cyclic pyranopterin monophosphate synthase: moaC (I0D68_14540).
- Molybdopterin => Adenylated molybdopterin. ATP + Molybdopterin <=> Diphosphate + Adenylated molybdopterin (R09726, EC 2.7.7.75). Catalysed by molybdopterin adenylyltransferase: moaB (I0D68_01810).
- 7,8-Dihydroneopterin => 7,8-Dihydroxanthopterin. 7,8-Dihydroneopterin + Oxygen <=> 7,8-Dihydroxanthopterin + Formate + Glycolaldehyde (R11037, EC 1.13.11.81). Catalysed by 7,8-dihydroneopterin aldolase/epimerase/oxygenase: folB.
- 7,8-Dihydroneopterin <=> 7,8-Dihydromonapterin (R11073, EC 5.1.99.8). Catalysed by 7,8-dihydroneopterin aldolase/epimerase/oxygenase: folB.
- 7,8-Dihydromonapterin => 5,6,7,8-Tetrahydromonapterin. 5,6,7,8-Tetrahydromonapterin + NADP+ <=> 7,8-Dihydromonapterin + NADPH + H+ (R11019, EC 1.5.1.50). Catalysed by dihydromonapterin reductase / dihydrofolate reductase: folM.
- Dihydrofolate <=> Folate. Dihydrofolate + NAD+ <=> Folate + NADH + H+ (R02235, EC 1.5.1.3). Catalysed by dihydrofolate reductase: I0D68_10400.
- Folate => Tetrahydrofolate. Tetrahydrofolate + 2 NAD+ <=> Folate + 2 NADH + 2 H+ (R00937, EC 1.5.1.3). Catalysed by dihydrofolate reductase: I0D68_10400.
- Folate => Tetrahydrofolate. Tetrahydrofolate + 2 NADP+ <=> Folate + 2 NADPH + 2 H+ (R00940, EC 1.5.1.3). Catalysed by dihydrofolate reductase: I0D68_10400.
- Dihydrofolate <=> Folate. Dihydrofolate + NADP+ <=> Folate + NADPH + H+ (R02236, EC 1.5.1.3). Catalysed by dihydrofolate reductase: I0D68_10400.
- Tetrahydrobiopterin => 4a-Hydroxytetrahydrobiopterin. L-Phenylalanine + Tetrahydrobiopterin + Oxygen <=> L-Tyrosine + 4a-Hydroxytetrahydrobiopterin (R07211, EC 1.14.16.1). Catalysed by phenylalanine-4-hydroxylase: I0D68_21655.
- 4a-Hydroxytetrahydrobiopterin => Dihydrobiopterin. 4a-Hydroxytetrahydrobiopterin <=> Dihydrobiopterin + H2O (R04734, EC 4.2.1.96). Catalysed by 4a-hydroxytetrahydrobiopterin dehydratase: I0D68_21660.
- 7,8-Dihydrobiopterin => Tetrahydrobiopterin. Tetrahydrobiopterin + NADP+ <=> 7,8-Dihydrobiopterin + NADPH + H+ (R11765, EC 1.5.1.3). Catalysed by dihydrofolate reductase: I0D68_10400.
- Chorismate => 4-Amino-4-deoxychorismate. Chorismate + L-Glutamine <=> 4-Amino-4-deoxychorismate + L-Glutamate (R01716, EC 2.6.1.85). Catalysed by para-aminobenzoate synthetase component I: pabB (I0D68_18985).
- 4-Amino-4-deoxychorismate => 4-Aminobenzoate. 4-Amino-4-deoxychorismate <=> 4-Aminobenzoate + Pyruvate (R05553, EC 4.1.3.38). Catalysed by 4-amino-4-deoxychorismate lyase: pabC (I0D68_01475).
